# RIG-I-like receptor signaling pathway - Sylvia atricapilla (blackcap)
KEGG pathway sati04622
Organism: Sylvia atricapilla (blackcap) (Eukaryotes > Animals > Birds > Passeriformes)
Derived from the reference map by orthology, which does not show that the pathway is active here.
Only part of this genome's gene assignments is listed here.
Class: Organismal Systems > Immune system

Specific families of pattern recognition receptors are responsible for detecting viral pathogens and generating innate immune responses. Non-self RNA appearing in a cell as a result of intracellular viral replication is recognized by a family of cytosolic RNA helicases termed RIG-I-like receptors (RLRs). The RLR proteins include RIG-I, MDA5, and LGP2 and are expressed in both immune and nonimmune cells. Upon recognition of viral nucleic acids, RLRs recruit specific intracellular adaptor proteins to initiate signaling pathways that lead to the synthesis of type I interferon and other inflammatory cytokines, which are important for eliminating viruses.

Interactions and regulation (reference wiring, genes placed by orthology)
  Key: -> activation, -| inhibition, => induced expression, =| repressed expression, --- binding, -+- dissociation, ..> indirect effect, -/- lost interaction, ... state change.
  TRIM25 -> RIGI (ubiquitination)
  RIGI -> MAVS
  MAVS --- TRAF3; TRADD; TRAF2; TRAF6
  TRADD --- TRAF3; TANK; the complex of FADD + RIPK1
  TRAF3 --- TANK
  TRAF2 -> MAP3K7
  MAP3K7 -> NFKB1; MAPK11 group (MAPK11, MAPK12, MAPK13, MAPK14) (indirect effect)
  NFKB1 => 136373549 [IFNA]; 136373746 [IFNB]; 136360734 [IL8]/136360735 [IL8]; IL12A/IL12B/136359927 [IL12B]
  TRAF6 -> MAP3K1
  MAP3K1 -> NFKB1; MAPK10/MAPK8/MAPK9; MAPK11 group (indirect effect)
  CYLD/136372419 [CYLD] -| RIGI
  the complex of ATG5 + ATG12 --- RIGI; MAVS
  STING1 --- MAVS
  SIKE1 -| IKBKE
  DDX3X --- TBK1
  ADAR -| RNA
  DHX58 -| RIGI
  DHX58 -> IFIH1
  IFIH1 -> MAVS
  TKFC -| IFIH1
  NLRX1 -| MAVS
  the complex of TANK + AZI2 -> 136374835 [IKBKG]
  the complex of IKBKE + TBK1 + 136374835 [IKBKG] -> IRF7 (phosphorylation)
  IRF7 => 136373549 [IFNA]; 136373746 [IFNB]
  FADD -> the complex of CASP8/136363408 [CASP8] + CASP10
  the complex of CASP8/136363408 [CASP8] + CASP10 -> the complex of CHUK + IKBKB + 136374835 [IKBKG] (indirect effect)
  IKBKB phosphorylates NFKBIA
  NFKBIA -+- NFKB1

Genes
  TKFC (136362125): triose/dihydroxyacetone kinase / FAD-AMP lyase (cyclizing) [K00863; EC 2.7.1.28, 2.7.1.29, 4.6.1.15]
  FADD (136362156): FAS-associated death domain protein [K02373]
  NFKB1 (136360541): nuclear factor NF-kappa-B p105 subunit [K02580]
  RIPK1 (136365104): receptor-interacting serine/threonine-protein kinase 1 [K02861; EC 2.7.11.1]
  TRADD (136366609): tumor necrosis factor receptor type 1-associated DEATH domain protein [K03171]
  TRAF2 (136369649): TNF receptor-associated factor 2 isoform X1 [K03173; EC 2.3.2.27]
  TRAF3 (136362851): TNF receptor-associated factor 3 [K03174]
  TRAF6 (136362483): TNF receptor-associated factor 6 [K03175; EC 2.3.2.27]
  136363408: caspase-8-like isoform X1 [K04398; EC 3.4.22.61]
  CASP8 (136363409): (RefSeq) caspase-8 [K04398; EC 3.4.22.61]
  CASP10 (136363401): (RefSeq) caspase-10 [K04400; EC 3.4.22.63]
  MAP3K1 (136374098): mitogen-activated protein kinase kinase kinase 1 [K04416; EC 2.7.11.25]
  MAP3K7 (136358952): mitogen-activated protein kinase kinase kinase 7 isoform X1 [K04427; EC 2.7.11.25]
  MAPK10 (136360685): mitogen-activated protein kinase 10 isoform X1 [K04440; EC 2.7.11.24]
  MAPK8 (136364206): mitogen-activated protein kinase 8 isoform X1 [K04440; EC 2.7.11.24]
  MAPK9 (136367465): mitogen-activated protein kinase 9 isoform X1 [K04440; EC 2.7.11.24]
  MAPK11 (136360983): p38 MAP kinase [K04441; EC 2.7.11.24]
  MAPK12 (136361257): p38 MAP kinase [K04441; EC 2.7.11.24]
  MAPK13 (136371636): p38 MAP kinase [K04441; EC 2.7.11.24]
  MAPK14 (136371637): p38 MAP kinase [K04441; EC 2.7.11.24]
  CHUK (136364390): inhibitor of nuclear factor kappa-B kinase subunit alpha [K04467; EC 2.7.11.10]
  NFKBIA (136363045): NF-kappa-B inhibitor alpha [K04734]
  IL12A (136365769): interleukin 12A [K05406]
  TBK1 (136361298): serine/threonine-protein kinase TBK1 isoform X1 [K05410; EC 2.7.11.10]
  136373549: interferon alpha [K05414]
  136373746: interferon-like [K05415]
  136359927: interleukin 12B [K05425]
  IL12B (136367319): interleukin 12B [K05425]
  IKBKB (136372638): inhibitor of nuclear factor kappa-B kinase subunit beta [K07209; EC 2.7.11.10]
  136374835: inhibitor of nuclear factor kappa-B kinase subunit gamma [K07210]
  IKBKE (136371488): inhibitor of nuclear factor kappa-B kinase subunit epsilon [K07211; EC 2.7.11.10]
  ATG12 (136374080): ubiquitin-like protein ATG12 [K08336]
  ATG5 (136358978): autophagy protein 5 isoform X1 [K08339]
  CYLD (136366648): (RefSeq) ubiquitin carboxyl-terminal hydrolase CYLD isoform X1 [K08601; EC 3.4.19.12]
  136372419: ubiquitin carboxyl-terminal hydrolase CYLD-like [K08601; EC 3.4.19.12]
  IRF7 (136362454): interferon regulatory factor 7 [K09447]
  136360734: interleukin-8-like [K10030]
  136360735: interleukin-8-like isoform X1 [K10030]
  TRIM25 (136369522): tripartite motif-containing protein 25 [K10652; EC 2.3.2.27]
  DDX3X (136358158): ATP-dependent RNA helicase DDX3X [K11594; EC 5.6.2.7]
  RIGI (136373943): ATP-dependent RNA helicase DDX58 [K12646; EC 5.6.2.6]
  IFIH1 (136363552): interferon-induced helicase C domain-containing protein 1 [K12647; EC 5.6.2.6]
  MAVS (136360299): mitochondrial antiviral-signaling protein [K12648]
  DHX58 (136372072): ATP-dependent RNA helicase DHX58 [K12649; EC 5.6.2.6]
  TANK (136363558): TRAF family member-associated NF-kappa-B activator [K12650]
  AZI2 (136361908): 5-azacytidine-induced protein 2 [K12651]
  NLRX1 (136370958): NLR family member X1 [K12653]
  STING1 (136367378): stimulator of interferon genes protein [K12654]
  SIKE1 (136371690): suppressor of IKK-epsilon [K12656]
  ADAR (136373030): double-stranded RNA-specific adenosine deaminase [K12968; EC 3.5.4.37]
